Glycerol degradation via glycerol kinase pathway in Sinobacterium caligoides

Class: Polyol metabolism. Proteins placed by automatic annotation (unreviewed entries).

Sub-pathway: sn-glycerol 3-phosphate from glycerol
Step 1 of 1: glycerol kinase (EC 2.7.1.30). Genes: glpK (EDC56_2172, A0A3N2DPJ3)
  glycerol + ATP = sn-glycerol 3-phosphate + ADP + H(+) [RHEA:21644]
